Glycolysis / Gluconeogenesis in Clostridium acidisoli DSM 12555
Subsystem of EMBL GEMs Clostridium acidisoli DSM 12555, a genome-scale metabolic model of Clostridium acidisoli DSM 12555. It holds 18 reactions and 28 genes.
The model file names no subsystems; reactions are grouped by the subsystem or pathway that their identifiers have in BiGG, VMH, KEGG or MetaCyc, so a group may be only a fragment of its pathway.

reaction | equation | compartment | EC | gene rule | PMID
Enolase | D-Glycerate 2-phosphate <=> H2O + Phosphoenolpyruvate | cytosol | 4.2.1.11 | WP_084115743.1 | -
Pyruvate kinase | ADP + H+ + Phosphoenolpyruvate => ATP + Pyruvate | cytosol | 2.7.1.40 | WP_084115455.1 | -
L-lactate dehydrogenase | L-Lactate + NAD+ <=> H+ + NADH + Pyruvate | cytosol | 1.1.1.27 | WP_084113666.1 | -
Glucose 6 phosphate isomerase | Beta D glucose 6 phosphate <=> D-Fructose 6-phosphate | cytosol | 5.3.1.9 | - | -
Fructose 6-phosphate aldolase | D-Fructose 6-phosphate <=> Dihydroxyacetone + Glyceraldehyde 3-phosphate | cytosol | 4.1.2 | WP_084113427.1 | -
Fructose-bisphosphate aldolase | D-Fructose 1,6-bisphosphate <=> Dihydroxyacetone phosphate + Glyceraldehyde 3-phosphate | cytosol | 4.1.2.13 | WP_084115134.1 | -
Triose-phosphate isomerase | Dihydroxyacetone phosphate <=> Glyceraldehyde 3-phosphate | cytosol | 5.3.1.1 | WP_084115739.1 | -
Glyceraldehyde-3-phosphate dehydrogenase | Glyceraldehyde 3-phosphate + NAD+ + Phosphate <=> 3-Phospho-D-glyceroyl phosphate + H+ + NADH | cytosol | 1.2.1.59 | WP_084115491.1 or WP_084115735.1 | -
Phosphoglycerate kinase | 3-Phospho-D-glycerate + ATP <=> 3-Phospho-D-glyceroyl phosphate + ADP | cytosol | 2.7.2.3 | WP_084115737.1 | -
Phosphofructokinase | ATP + D-Fructose 6-phosphate => ADP + D-Fructose 1,6-bisphosphate + H+ | cytosol | 2.7.1.11 | WP_084115453.1 | -
Fructose-bisphosphatase | D-Fructose 1,6-bisphosphate + H2O => D-Fructose 6-phosphate + Phosphate | cytosol | 3.1.3.11 | WP_084114264.1 or WP_084117102.1 | -
Glucose-6-phosphate isomerase | D-Glucose 6-phosphate <=> D-Fructose 6-phosphate | cytosol | 5.3.1.9 | WP_084117345.1 | -
Phosphoglycerate mutase | D-Glycerate 2-phosphate <=> 3-Phospho-D-glycerate | cytosol | 5.4.2.12 | WP_084114079.1 or WP_084115044.1 or WP_084115741.1 or WP_084116346.1 or WP_084116485.1 | -
Glucose-6-phosphate phosphatase | D-Glucose 6-phosphate + H2O => D-Glucose + Phosphate | cytosol | 3.1.3.9 | WP_084113691.1 | -
Hexokinase (D-glucose:ATP) | ATP + D-Glucose => ADP + D-Glucose 6-phosphate + H+ | cytosol | 2.7.1.2 | WP_084115684.1 or WP_084117465.1 or WP_084117695.1 | -
Glycogen phosphorylase | Glycogen + Phosphate => D-Glucose 1-phosphate | cytosol | - | WP_084114795.1 or WP_084116177.1 or WP_084116529.1 | -
Glucose-1-phosphate adenylyltransferase | ATP + D-Glucose 1-phosphate + H+ => ADPglucose + Diphosphate | cytosol | 2.7.7.27 | WP_084114781.1 or WP_084114782.1 | -
Glycogen synthase (ADPGlc) | ADPglucose => ADP + Glycogen + H+ | cytosol | 2.4.1.21 | WP_084114780.1 | -

Genes: WP_084115743.1, WP_084113427.1, WP_084115134.1, WP_084114264.1, WP_084117102.1, WP_084113691.1, WP_084115491.1, WP_084115735.1, WP_084114795.1, WP_084116177.1, WP_084116529.1, WP_084114780.1, WP_084114781.1, WP_084114782.1, WP_084115684.1, WP_084117465.1, WP_084117695.1, WP_084113666.1, WP_084115453.1, WP_084117345.1, WP_084115737.1, WP_084114079.1, WP_084115044.1, WP_084115741.1, WP_084116346.1, WP_084116485.1, WP_084115455.1, WP_084115739.1